Ribosome 50S subunit in Nitrospira defluvii

Genome GCA_000196815.1 (Other_Bacteria); 30 of 33 orthologous groups present.

- RplA, Ribosomal protein L1 (COG0081): NIDE1301 (CBK41051.1, 230 aa)
- RplB, Ribosomal protein L2 (COG0090): NIDE1314 (CBK41064.1, 275 aa)
- RplC, Ribosomal protein L3 (COG0087): NIDE1311 (CBK41061.1, 206 aa)
- RplD, Ribosomal protein L4 (COG0088): NIDE1312 (CBK41062.1, 207 aa)
- RplE, Ribosomal protein L5 (COG0094): NIDE1323 (CBK41073.1, 194 aa)
- RplF, Ribosomal protein L6P/L9E (COG0097): NIDE1326 (CBK41076.1, 178 aa)
- RplI, Ribosomal protein L9 (COG0359): NIDE0169 (CBK39953.1, 161 aa)
- RplJ, Ribosomal protein L10 (COG0244): NIDE1302 (CBK41052.1, 311 aa)
- RplK, Ribosomal protein L11 (COG0080): NIDE1300 (CBK41050.1, 140 aa)
- RplL, Ribosomal protein L7/L12 (COG0222): NIDE1302 (CBK41052.1, 311 aa)
- RplM, Ribosomal protein L13 (COG0102): NIDE2753 (CBK42459.1, 143 aa)
- RplN, Ribosomal protein L14 (COG0093): NIDE1321 (CBK41071.1, 122 aa)
- RplO, Ribosomal protein L15 (COG0200): NIDE1330 (CBK41080.1, 149 aa)
- RplP, Ribosomal protein L16/L10AE (COG0197): NIDE1318 (CBK41068.1, 138 aa)
- RplQ, Ribosomal protein L17 (COG0203): NIDE1340 (CBK41090.1, 148 aa)
- RplR, Ribosomal protein L18 (COG0256): NIDE1327 (CBK41077.1, 121 aa)
- RplS, Ribosomal protein L19 (COG0335): NIDE3070 (CBK42766.1, 134 aa)
- RplT, Ribosomal protein L20 (COG0292): NIDE0400 (CBK40177.1, 122 aa)
- RplU, Ribosomal protein L21 (COG0261): NIDE1102 (CBK40861.1, 104 aa)
- RplV, Ribosomal protein L22 (COG0091): NIDE1316 (CBK41066.1, 117 aa)
- RplW, Ribosomal protein L23 (COG0089): NIDE1313 (CBK41063.1, 97 aa)
- RplX, Ribosomal protein L24 (COG0198): NIDE1322 (CBK41072.1, 108 aa)
- RplY, Ribosomal protein L25 (general stress protein Ctc) (COG1825): NIDE0782 (CBK40549.1, 255 aa)
- RpmA, Ribosomal protein L27 (COG0211): NIDE1101 (CBK40860.1, 87 aa)
- RpmB, Ribosomal protein L28 (COG0227): NIDE2677 (CBK42383.1, 63 aa)
- RpmC, Ribosomal protein L29 (COG0255): NIDE1319 (CBK41069.1, 73 aa)
- RpmD, Ribosomal protein L30/L7E (COG1841): NIDE1329 (CBK41079.1, 69 aa)
- RpmE, Ribosomal protein L31 (COG0254): NIDE0976 (CBK40738.1, 68 aa)
- RpmG, Ribosomal protein L33 (COG0267): NIDE1295 (CBK41047.1, 49 aa)
- RpmI, Ribosomal protein L35 (COG0291): NIDE0401 (CBK40178.1, 65 aa)
Not found in this genome: RpmF (COG0333), RpmH (COG0230), RpmJ (COG0257)
